# Methane metabolism - Formosa sediminum
KEGG pathway fop00680
Organism: Formosa sediminum (Prokaryotes > Bacteria > Bacteroidota > Formosa)
Genes are placed on KEGG's reference pathway by orthology. The organism may not use every step.
Class: Metabolism > Energy metabolism

Serine biosynthesis, glycerate-3P => serine (module M00020, complete in this genome):
(1) 3-Phospho-D-glycerate => 3-Phosphonooxypyruvate. 3-Phospho-D-glycerate + NAD+ <=> 3-Phosphonooxypyruvate + NADH + H+ (R01513, EC 1.1.1.95). Catalysed by D-3-phosphoglycerate dehydrogenase / 2-oxoglutarate reductase: FNB79_04880, FNB79_13975.
(2) 3-Phosphonooxypyruvate => O-Phospho-L-serine. O-Phospho-L-serine + 2-Oxoglutarate <=> 3-Phosphonooxypyruvate + L-Glutamate (R04173, EC 2.6.1.52). Catalysed by phosphoserine aminotransferase: serC (FNB79_13970).
(3) O-Phospho-L-serine => L-Serine. O-Phospho-L-serine + H2O <=> L-Serine + Orthophosphate (R00582, EC 3.1.3.3). Catalysed by phosphoserine phosphatase: serB (FNB79_12895).

Formaldehyde assimilation, serine pathway (module M00346, partly present):
(1) Glycine => L-Serine. 5,10-Methylenetetrahydrofolate + Glycine + H2O <=> Tetrahydrofolate + L-Serine (R00945, EC 2.1.2.1). Catalysed by glycine hydroxymethyltransferase: FNB79_16055.
(2) L-Serine => Hydroxypyruvate. Reaction R00588. No gene is listed for this step.
(3) Hydroxypyruvate => D-Glycerate. D-Glycerate + NAD+ <=> Hydroxypyruvate + NADH + H+ (R01388, EC 1.1.1.29). Catalysed by glycerate dehydrogenase: FNB79_04795.
(4) D-Glycerate => 2-Phospho-D-glycerate. Reaction R08572. No gene is listed for this step.
(5) 2-Phospho-D-glycerate <=> Phosphoenolpyruvate. 2-Phospho-D-glycerate <=> Phosphoenolpyruvate + H2O (R00658, EC 4.2.1.11). Catalysed by enolase 1/2/3: FNB79_07470.
(6) Phosphoenolpyruvate => Oxaloacetate. Orthophosphate + Oxaloacetate <=> H2O + Phosphoenolpyruvate + CO2 (R00345, EC 4.1.1.31). Catalysed by phosphoenolpyruvate carboxylase: FNB79_04730.
(7) Oxaloacetate => (S)-Malate. (S)-Malate + NAD+ <=> Oxaloacetate + NADH + H+ (R00342, EC 1.1.1.37). Catalysed by malate dehydrogenase: mdh (FNB79_07705).
(8) (S)-Malate => L-Malyl-CoA. Reaction R01256. No gene is listed for this step.
(9) L-Malyl-CoA => Glyoxylate. Reaction R00473. No gene is listed for this step.
(10) Glyoxylate => Glycine. Reaction R00588. No gene is listed for this step.

Formaldehyde assimilation, xylulose monophosphate pathway (module M00344, partly present):
(1) Formaldehyde => Glycerone. Reaction R01440. No gene is listed for this step.
(2) Glycerone => Glycerone phosphate. Reaction R01011. No gene is listed for this step.
(3) Glycerone phosphate <=> D-Fructose 1,6-bisphosphate. D-Fructose 1,6-bisphosphate <=> Glycerone phosphate + D-Glyceraldehyde 3-phosphate (R01068, EC 4.1.2.13). Catalysed by fructose-bisphosphate aldolase, class I: FNB79_14585; fructose-bisphosphate aldolase, class II: fbaA (FNB79_06900).
(4) D-Fructose 1,6-bisphosphate => D-Fructose 6-phosphate. D-Fructose 1,6-bisphosphate + H2O <=> D-Fructose 6-phosphate + Orthophosphate (R00762, EC 3.1.3.11). Catalysed by fructose-1,6-bisphosphatase I: FNB79_04850.

Further reactions:
* Acetate <=> Acetyl phosphate. ATP + Acetate <=> ADP + Acetyl phosphate (R00315, EC 2.7.2.1). Catalysed by acetate kinase: FNB79_15845.
* Acetyl phosphate <=> Acetyl-CoA. Acetyl-CoA + Orthophosphate <=> CoA + Acetyl phosphate (R00230, EC 2.3.1.8). Catalysed by phosphate acetyltransferase: FNB79_15840.
* Acetate <=> Acetyl-CoA. ATP + Acetate + CoA <=> AMP + Diphosphate + Acetyl-CoA (R00235, EC 6.2.1.1). Catalysed by acetyl-CoA synthetase: acs (FNB79_16065).
* (2R)-3-Sulfolactate => 3-Sulfopyruvate. (2R)-3-Sulfolactate + NAD+ <=> 3-Sulfopyruvate + NADH + H+ (R07136, EC 1.1.1.37). Catalysed by malate dehydrogenase: mdh.
* D-Fructose 6-phosphate => D-Fructose 1,6-bisphosphate. ATP + D-Fructose 6-phosphate <=> ADP + D-Fructose 1,6-bisphosphate (R00756, EC 2.7.1.11). Catalysed by 6-phosphofructokinase 1: pfkA (FNB79_14335); 6-phosphofructokinase 2: FNB79_14290; ATP-dependent phosphofructokinase / diphosphate-dependent phosphofructokinase: FNB79_10215.
* L-Serine => 5,10-Methylenetetrahydromethanopterin. L-Serine + 5,6,7,8-Tetrahydromethanopterin <=> 5,10-Methylenetetrahydromethanopterin + Glycine + H2O (R09099, EC 2.1.2.1). Catalysed by glycine hydroxymethyltransferase: FNB79_16055.
* 2-Phospho-D-glycerate <=> 3-Phospho-D-glycerate (R01518, EC 5.4.2.12). Catalysed by 2,3-bisphosphoglycerate-independent phosphoglycerate mutase: FNB79_07040.

Modules complete in this genome:
* Serine biosynthesis, glycerate-3P => serine (M00020)
